Acylcarnitine 22-Methylpentacosanoylcarnitine (SMP0123819, PW125275)

Organism: Homo sapiens
Category: Metabolic

Description
22-Methylpentacosanoylcarnitine is an acylcarnitine. The general role of acylcarnitines is to transport acyl-groups, organic acids and fatty acids, from the cytoplasm into the mitochondria so that they can be broken down to produce energy. As part of this process, 22-methylpentacosanoic acid is first transported into the cell via the long-chain fatty acid transport protein 1 (FATP1). Once inside the cell it undergoes a reaction to form an acyl-CoA derivative called 22-methylpentacosanoyl-CoA. This reaction is facilitated by the long-chain fatty-acid CoA ligase 1 protein, which adds a CoA moiety to appropriate acyl groups. Many acyl-CoA groups will then further react with other zwitterionic compounds such as carnitine (to form acylcarnitines) and amino acids (to form acyl amides). The carnitine needed to form acylcarnitines inside the cell is transported into the cell by the organic cation/carnitine transporter 2. In forming an acylcarnitine derivative, 22-methylpentacosanoyl-CoA reacts with L-carnitine to form 22-methylpentacosanoylcarnitine. This reaction is catalyzed by carnitine O-palmitoyltransferase. This enzyme resides in the mitochondrial outer membrane. While this reaction takes place, the 22-methylpentacosanoylcarnitine is moved into the mitochondrial intermembrane space. Following the reaction, the newly synthesized acylcarnitine is transported into the mitochondrial matrix by a mitochondrial carnitine/acylcarnitine carrier protein found in the mitochondrial inner membrane. Once in the matrix, 22-methylpentacosanoylcarnitine can react with the carnitine O-palmitoyltransferase 2 enzyme found in the mitochondrial inner membrane to once again form 22-methylpentacosanoyl-CoA and L-carnitine. 22-Methylpentacosanoyl-CoA then enters into the mitochondrial beta-oxidation pathway to form aceytl-CoA. Acetyl-CoA can go on to enter the TCA cycle, or it can react with L-carnitine to form L-acetylcarnitine in a reaction catalyzed by Carnitine O-acetyltransferase. This reaction can occur in both directions, and L-acetylcarnitine and CoA can react to form acetyl-CoA and L-carnitine in certain circumstances. Finally, acetyl-CoA in the cytosol can be catalyzed by acetyl-CoA carboxylase 1 to form malonyl-CoA, which inhibits the action of carnitine O-palmitoyltransferase 1, thereby preventing 22-methylpentacosanoylcarnitine from forming and thereby preventing it from being transported into the mitochondria.

Proteins
Carnitine O-palmitoyltransferase 1, liver isoform (CPT1A, P50416); Long-chain fatty acid transport protein 1 (SLC27A1, Q6PCB7); Mitochondrial carnitine/acylcarnitine carrier protein (SLC25A20, O43772); Long-chain-fatty-acid--CoA ligase 1 (ACSL1, P33121); Acetyl-CoA carboxylase 1 (ACACA, Q13085); Malonyl-CoA decarboxylase, mitochondrial (MLYCD, O95822); Carnitine O-palmitoyltransferase 2, mitochondrial (CPT2, P23786); Carnitine O-acetyltransferase (CRAT, P43155); Transporter

Genes in the diagram
SLC22A5

Compounds and other labels in the diagram
Acetyl-CoA; Adenosine monophosphate; Adenosine triphosphate; Biotin; Carbon dioxide; Coenzyme A; Fatty Acids; L-Acetylcarnitine; L-Carnitine; Magnesium; Malonyl-CoA; Manganese; Pyrophosphate

Reactions among these elements
1. Malonyl-CoA => Acetyl-CoA + Carbon dioxide; catalyst: Malonyl-CoA decarboxylase, mitochondrial (MLYCD)
2. Acetyl-CoA + L-Carnitine <=> L-Acetylcarnitine + Coenzyme A; catalyst: Carnitine O-acetyltransferase (CRAT)
3. L-Acetylcarnitine + L-Carnitine => Acetyl-CoA + Coenzyme A; catalyst: Carnitine O-acetyltransferase (CRAT)
4. Acetyl-CoA => Malonyl-CoA; catalyst: Acetyl-CoA carboxylase 1 (ACACA)

References
PMID 1607358, PMID 8584017, PMID 14702039, PMID 12189492, PMID 7892212